# Citrate cycle (TCA cycle) - Pragia fontium
KEGG pathway pfq00020
Organism: Pragia fontium (Prokaryotes > Bacteria > Enterobacteria > Pragia)
The steps and any description are KEGG's general ones. This genome's genes are matched to them by orthology.
Class: Metabolism > Carbohydrate metabolism

## Citrate cycle (TCA cycle, Krebs cycle) (module M00009, complete in this genome)
1. Acetyl-CoA + Oxaloacetate <=> Citrate. Citrate + CoA <=> Acetyl-CoA + H2O + Oxaloacetate (R00351, EC 2.3.3.1). Catalysed by citrate synthase: gltA (QQ39_07320).
2. Citrate <=> Isocitrate. Citrate <=> cis-Aconitate + H2O (R01325, EC 4.2.1.3). Catalysed by aconitate hydratase: QQ39_14540; aconitate hydratase 2 / 2-methylisocitrate dehydratase: QQ39_04625. Then: Isocitrate <=> cis-Aconitate + H2O (R01900, EC 4.2.1.3). Catalysed by aconitate hydratase: QQ39_14540; aconitate hydratase 2 / 2-methylisocitrate dehydratase: QQ39_04625. Alternatively: Citrate <=> Isocitrate (R01324, EC 4.2.1.3). Catalysed by aconitate hydratase: QQ39_14540; aconitate hydratase 2 / 2-methylisocitrate dehydratase: QQ39_04625.
3. Isocitrate => 2-Oxoglutarate. Isocitrate + NADP+ <=> Oxalosuccinate + NADPH + H+ (R01899, EC 1.1.1.42). Catalysed by isocitrate dehydrogenase: QQ39_07940. Then: Oxalosuccinate <=> 2-Oxoglutarate + CO2 (R00268, EC 1.1.1.42). Catalysed by isocitrate dehydrogenase: QQ39_07940. Alternatively: Isocitrate + NADP+ <=> 2-Oxoglutarate + CO2 + NADPH + H+ (R00267, EC 1.1.1.42). Catalysed by isocitrate dehydrogenase: QQ39_07940.
4. 2-Oxoglutarate + Enzyme N6-(lipoyl)lysine => [Dihydrolipoyllysine-residue succinyltransferase] S-succinyldihydrolipoyllysine. 2-Oxoglutarate + Thiamin diphosphate <=> 3-Carboxy-1-hydroxypropyl-ThPP + CO2 (R00621, EC 1.2.4.2). Catalysed by 2-oxoglutarate dehydrogenase E1 component: QQ39_07325. Then: 3-Carboxy-1-hydroxypropyl-ThPP + Enzyme N6-(lipoyl)lysine <=> [Dihydrolipoyllysine-residue succinyltransferase] S-succinyldihydrolipoyllysine + Thiamin diphosphate (R03316, EC 1.2.4.2). Catalysed by 2-oxoglutarate dehydrogenase E1 component: QQ39_07325. Alternatively: 2-Oxoglutarate + Enzyme N6-(lipoyl)lysine <=> [Dihydrolipoyllysine-residue succinyltransferase] S-succinyldihydrolipoyllysine + CO2 (R01700, EC 1.2.4.2). Catalysed by 2-oxoglutarate dehydrogenase E1 component: QQ39_07325.
5. [Dihydrolipoyllysine-residue succinyltransferase] S-succinyldihydrolipoyllysine <=> Succinyl-CoA + Enzyme N6-(dihydrolipoyl)lysine. Succinyl-CoA + Enzyme N6-(dihydrolipoyl)lysine <=> CoA + [Dihydrolipoyllysine-residue succinyltransferase] S-succinyldihydrolipoyllysine (R02570, EC 2.3.1.61). Catalysed by 2-oxoglutarate dehydrogenase E2 component (dihydrolipoamide succinyltransferase): QQ39_07330.
6. Enzyme N6-(dihydrolipoyl)lysine <=> Enzyme N6-(lipoyl)lysine. Enzyme N6-(dihydrolipoyl)lysine + NAD+ <=> Enzyme N6-(lipoyl)lysine + NADH + H+ (R07618, EC 1.8.1.4). Catalysed by dihydrolipoyl dehydrogenase: QQ39_16700, QQ39_04600.
7. Succinyl-CoA <=> Succinate. ATP + Succinate + CoA <=> ADP + Orthophosphate + Succinyl-CoA (R00405, EC 6.2.1.5). Catalysed by succinyl-CoA synthetase alpha subunit: QQ39_07340; succinyl-CoA synthetase beta subunit: sucC (QQ39_07335).
8. Succinate <=> Fumarate. Quinone + Succinate <=> Hydroquinone + Fumarate (R02164, EC 1.3.5.1). Catalysed by succinate dehydrogenase flavoprotein subunit: QQ39_01995, QQ39_16080; succinate dehydrogenase iron-sulfur subunit: QQ39_16085, QQ39_01990; succinate dehydrogenase subunit C: QQ39_16090, QQ39_01985; succinate dehydrogenase subunit D: QQ39_16095, QQ39_01980.
9. Fumarate <=> (S)-Malate. (S)-Malate <=> Fumarate + H2O (R01082, EC 4.2.1.2). Catalysed by fumarate hydratase, class I: QQ39_17110; fumarate hydratase, class II: fumC (QQ39_09410).
10. (S)-Malate <=> Oxaloacetate. (S)-Malate + NAD+ <=> Oxaloacetate + NADH + H+ (R00342, EC 1.1.1.37). Catalysed by malate dehydrogenase: QQ39_02305.

## Pyruvate oxidation, pyruvate => acetyl-CoA (module M00307, complete in this genome)
1. Pyruvate + Thiamin diphosphate => 2-(alpha-Hydroxyethyl)thiamine diphosphate. Pyruvate + Thiamin diphosphate <=> 2-(alpha-Hydroxyethyl)thiamine diphosphate + CO2 (R00014, EC 1.2.4.1). Catalysed by pyruvate dehydrogenase E1 component: aceE (QQ39_04590).
2. 2-(alpha-Hydroxyethyl)thiamine diphosphate + Enzyme N6-(lipoyl)lysine <=> [Dihydrolipoyllysine-residue acetyltransferase] S-acetyldihydrolipoyllysine + Thiamin diphosphate (R03270, EC 1.2.4.1). Catalysed by pyruvate dehydrogenase E1 component: aceE.
3. [Dihydrolipoyllysine-residue acetyltransferase] S-acetyldihydrolipoyllysine <=> Acetyl-CoA + Enzyme N6-(dihydrolipoyl)lysine. Acetyl-CoA + Enzyme N6-(dihydrolipoyl)lysine <=> CoA + [Dihydrolipoyllysine-residue acetyltransferase] S-acetyldihydrolipoyllysine (R02569, EC 2.3.1.12). Catalysed by pyruvate dehydrogenase E2 component (dihydrolipoyllysine-residue acetyltransferase): aceF (QQ39_04595).
* Alternative to steps 1-3: Pyruvate => Acetyl-CoA. Pyruvate + CoA + NAD+ <=> Acetyl-CoA + CO2 + NADH + H+ (R00209, EC 1.2.1.104). Catalysed by pyruvate dehydrogenase E1 component: aceE; dihydrolipoyl dehydrogenase: QQ39_16700, QQ39_04600; pyruvate dehydrogenase E2 component (dihydrolipoyllysine-residue acetyltransferase): aceF. Alternatively: 2 Reduced ferredoxin + Acetyl-CoA + CO2 + 2 H+ <=> 2 Oxidized ferredoxin + Pyruvate + CoA (R01196, EC 1.2.7.1). Catalysed by pyruvate-ferredoxin/flavodoxin oxidoreductase: QQ39_08560. Alternatively: Pyruvate + CoA + Oxidized flavodoxin <=> Acetyl-CoA + CO2 + Reduced flavodoxin (R10866, EC 1.2.8.1). Catalysed by pyruvate-ferredoxin/flavodoxin oxidoreductase: QQ39_08560.
4. Enzyme N6-(dihydrolipoyl)lysine <=> Enzyme N6-(lipoyl)lysine. Reaction R07618 (QQ39_16700, QQ39_04600), as in step 6 of module M00009.

## Further reactions
* Oxaloacetate => Phosphoenolpyruvate. ATP + Oxaloacetate <=> ADP + Phosphoenolpyruvate + CO2 (R00341, EC 4.1.1.49). Catalysed by phosphoenolpyruvate carboxykinase (ATP): QQ39_01350.

## Modules complete in this genome
* Citrate cycle, first carbon oxidation, oxaloacetate => 2-oxoglutarate (M00010)
* Citrate cycle, second carbon oxidation, 2-oxoglutarate => oxaloacetate (M00011)
* Gluconeogenesis, oxaloacetate => fructose-6P (M00003)
* Citrate cycle (TCA cycle, Krebs cycle) (M00009)
* Pyruvate oxidation, pyruvate => acetyl-CoA (M00307)
